Pyridoxal 5'-phosphate salvage in Cyclobacterium lianum

Class: Cofactor metabolism. Proteins placed by automatic annotation (unreviewed entries).

Sub-pathway: pyridoxal 5'-phosphate from pyridoxine 5'-phosphate
Step 1 of 1: pyridoxal 5'-phosphate synthase (EC 1.4.3.5). Genes: pdxH (SAMN04488057_11458, A0A1M7Q5Y0)
  pyridoxine 5'-phosphate + O2 = pyridoxal 5'-phosphate + H2O2 [RHEA:15149]
  pyridoxamine 5'-phosphate + O2 + H2O = pyridoxal 5'-phosphate + H2O2 + NH4(+) [RHEA:15817]
